MapMan bin: Phytohormone action > strigolactone > biosynthesis
Species: Vanilla planifolia
Database: MapMan bin assignment (PLAZA 5.0)
Identifier: 11.9.1
Parent bin: Phytohormone action > strigolactone
Child terms with annotated genes: Phytohormone action > strigolactone > biosynthesis > carotenoid cleavage dioxygenase (CCD7) (2); Phytohormone action > strigolactone > biosynthesis > carotenoid cleavage dioxygenase (CCD8) (1)

Phytohormone action > strigolactone > biosynthesis > carotenoid cleavage dioxygenase (CCD7) (2):
- HPP92_014493
- HPP92_022466

Phytohormone action > strigolactone > biosynthesis > carotenoid cleavage dioxygenase (CCD8) (1):
- HPP92_022983
